# Vesicle trafficking > multi-pathway trafficking regulation > vesicle tethering > RAB-GTPase activities > A-class RAB GTPase

Organism: Solanum lycopersicum
Source: MapMan bin assignment (MapMan store resource 539)

Genes assigned to this bin (25):
LOC101247904, LOC101248300, LOC101250639, LOC101250669, LOC101251092, LOC101252329, LOC101254053, LOC101254361, LOC101256357, LOC101256455, LOC101258042, LOC101258315, LOC101259980, LOC101260347, LOC101260785, LOC101260861, LOC101261857, LOC101264460, LOC101267450, LOC101268402, Rab11a, Solyc01g103380, Solyc03g118820, Solyc07g053480, Solyc11g012460

Identifier: 22.5.2.1.1
Parent bin: Vesicle trafficking > multi-pathway trafficking regulation > vesicle tethering > RAB-GTPase activities
